CDP-diacylglycerol biosynthesis in Pseudomonas leptonychotis

Class: Phospholipid metabolism. Proteins placed by automatic annotation (unreviewed entries).

Sub-pathway: CDP-diacylglycerol from sn-glycerol 3-phosphate
Step 1 of 3: glycerol-3-phosphate 1-O-acyltransferase (EC 2.3.1.15). Genes: plsB (D8779_01815, A0A4T1ZY25)
  sn-glycerol 3-phosphate + an acyl-CoA = a 1-acyl-sn-glycero-3-phosphate + CoA [RHEA:15325]
Step 2 of 3: 1-acylglycerol-3-phosphate O-acyltransferase (EC 2.3.1.51). Genes: D8779_18315 (A0A4T1ZVF5)
  a 1-acyl-sn-glycero-3-phosphate + an acyl-CoA = a 1,2-diacyl-sn-glycero-3-phosphate + CoA [RHEA:19709]
Step 3 of 3: phosphatidate cytidylyltransferase (EC 2.7.7.41). Genes: D8779_01270 (A0A4T2A068)
  a 1,2-diacyl-sn-glycero-3-phosphate + CTP + H(+) = a CDP-1,2-diacyl-sn-glycerol + diphosphate [RHEA:16229]
